One subsystem of EMBL GEMs Mesorhizobium alhagi CCNWXJ12 2, a genome-scale metabolic model of Mesorhizobium alhagi CCNWXJ12 2: 3 reactions and 3 genes.
The model file names no subsystems; reactions are grouped by the subsystem or pathway that their identifiers have in BiGG, VMH, KEGG or MetaCyc, so a group may be only a fragment of its pathway.

- H+ [extracellular space] + Ribitol [extracellular space] → H+ [cytosol] + Ribitol [cytosol]. Ribitol transport in via proton symporter, no gene assigned.
- NAD+ + Ribitol ⇌ H+ + NADH + D-Ribulose in the cytosol. Ribitol dehydrogenase (EC 1.1.1.56), encoded by WP_008836780.1.
- ATP + D-Ribulose → ADP + H+ + D-Ribulose 5-phosphate in the cytosol. RBK Dr (EC 2.7.1.16, 2.7.1.47), encoded by WP_008836779.1 or WP_085983844.1.

Subsystem: Pentose and glucuronate interconversions